One subsystem of EMBL GEMs Syntrophomonas palmitatica JCM 14374, a genome-scale metabolic model of Syntrophomonas palmitatica JCM 14374: 18 reactions and 1 gene.
The model file names no subsystems; reactions are grouped by the subsystem or pathway that their identifiers have in BiGG, VMH, KEGG or MetaCyc, so a group may be only a fragment of its pathway.

reaction | equation | compartment | EC | gene rule | PMID
3,4DHBZt2 | 3,4-Dihydroxybenzoate [extracellular space] <-> 3,4-Dihydroxybenzoate [periplasm] | several | - | - | -
3-methylbutanoic acid transport via diffusion (extracellular to periplasm) | 3-Methylbutanoic acid [extracellular space] <-> 3-Methylbutanoic acid [periplasm] | several | - | WP_054693912.1 | -
4-hydroxybenzaldehyde transport via diffusion (extracellular to periplasm) | 4-Hydroxybenzaldehyde [extracellular space] <-> 4-Hydroxybenzaldehyde [periplasm] | several | - | WP_054693912.1 | -
4-Hydroxybenzoate transport (extracellular) | 4-Hydroxybenzoate [extracellular space] <-> 4-Hydroxybenzoate [periplasm] | several | - | WP_054693912.1 | -
Arsenate transporter (extracellular to periplasm) | Arsenate [extracellular space] <-> Arsenate [periplasm] | several | - | WP_054693912.1 | -
Butanol transport via diffusion (extracellular to periplasm) | Butanol [extracellular space] <-> Butanol [periplasm] | several | - | WP_054693912.1 | -
CHOLS LPAREN ex RPAREN | Choline sulfate [extracellular space] <-> Choline sulfate [periplasm] | several | - | - | -
Fatty acid (dodecanoate) transport via facilitated irreversible diffusion (extracellular to periplasm) | Dodecanoate (n-C12:0) [extracellular space] -> Dodecanoate (n-C12:0) [periplasm] | several | - | - | -
Guanine transport via diffusion (extracellular to periplasm) | Guanine [extracellular space] <-> Guanine [periplasm] | several | - | WP_054693912.1 | -
Hexadecanoate transport via facilitated irreversible diffusion (extracellular to periplasm) | Hexadecanoate (n-C16:0) [extracellular space] -> Hexadecanoate (n-C16:0) [periplasm] | several | - | - | -
4-hydroxyphenylacetate transport via diffusion (extracellular to periplasm) | 4-Hydroxyphenylacetate [extracellular space] <-> 4-Hydroxyphenylacetate [periplasm] | several | - | - | -
Isobutyrate transport via diffusion (extracellular to periplasm) | Isobutyrate [extracellular space] <-> Isobutyrate [periplasm] | several | - | WP_054693912.1 | -
KDO(2)-lipid IV A transport via vector (periplasm to extracellular) | KDO(2)-lipid IV(A) [periplasm] -> KDO(2)-lipid IV(A) [extracellular space] | several | - | - | -
Nitrogen exchange, diffusion (extra-organism to periplasm) | Nitrogen [extracellular space] <-> Nitrogen [periplasm] | several | - | WP_054693912.1 | -
Oxalate:Formate antiporter (extracellular to periplasm) | Oxalate [extracellular space] <-> Oxalate [periplasm] | several | - | WP_054693912.1 | -
Protoheme transport irreversible out via diffusion (periplasm to extracellular) | Protoheme [periplasm] -> Protoheme [extracellular space] | several | - | - | -
Toluene  outer membrane porin transport | Toluene [extracellular space] <-> Toluene [periplasm] | several | - | WP_054693912.1 | -
Tetradecanoate transport via facilitated irreversible diffusion (extracellular to periplasm) | Tetradecanoate (n-C14:0) [extracellular space] -> Tetradecanoate (n-C14:0) [periplasm] | several | - | - | -

Subsystem: Transport, Outer Membrane